Organism: Rattus norvegicus (translated from human by orthology)

Regulation collected from pathway and interaction resources:
- A6IC60 activates [this gene product] [CA1, Cui2007, HPRD, SIGNOR, Wang; PMID 7961622, 9804856]
- A0A0G2K4Z2 activates [this gene product] [CA1, Cui2007, SIGNOR, Wang; PMID 7961622]
- Chl1 activates [this gene product] [SIGNOR; PMID 7961622]
- Creb1 (Cyclic AMP-responsive element-binding protein 1) activates [this gene product] [SPIKE; PMID 20864035]
- Csnk1g1 inhibits [this gene product] [CA1, Cui2007, Wang; PMID 2933395]
- A0A0G2JSI8 regulates transcription of [this gene product] [HTRIdb; PMID 20610535]
- A0A8I5ZY95 induces transcription of [this gene product] [GOA; PMID 25857263]
- A6IUK8 regulates transcription of [this gene product] [HTRIdb; PMID 21245298]
- A6JIQ4 induces transcription of [this gene product] [Pavlidis2021; PMID 20142475]
- E2f4 regulates transcription of [this gene product] [HTRIdb; PMID 17531812]
- Egr1 regulates transcription of [this gene product] [HOCOMOCO, PAZAR, DoRothEA confidence C; PMID 20690147]
- Foxp3 regulates transcription of [this gene product] [HTRIdb; PMID 20554955]
- Myod1 induces transcription of [this gene product] [Pavlidis2021, ReMap, DoRothEA confidence D; PMID 20142475]
- Nfe2 induces transcription of [this gene product] [ExTRI, NTNU.Curated, ReMap, DoRothEA confidence D; PMID 22968456]
- Zfp263 regulates transcription of [this gene product] [PAZAR, ReMap, DoRothEA confidence B; PMID 19887448]
- Binding partners, no direction known: A6JJ60 [HINT, HPRD, Lit-BM-17; PMID 12719424, 35835865]; Cd44 [HPRD, KEGG; PMID 15051494, 7505012]; Epb42 [HINT, HPRD; PMID 35655099, 35835865, 2968981]; L1cam [CA1, Cui2007, HPRD, Wang; PMID 12070130, 7961622, 11222639]; Slc4a1 [BioGRID, HINT, HPRD; PMID 8227202, 35655099, 35835865, 6449514]; Spta1 [BioGRID, HINT; PMID 15929114, 2971657]; Sptbn2 [CA1, Cui2007, Wang; PMID 11086001, 2933395, 7621818]; Tiam1 [HPRD, KEGG; PMID 10893266]

Target: Ank1
Identifier: A0A8I5ZJ94